Methylglyoxal degradation in Thiomonas bhubaneswarensis

Class: Secondary metabolite metabolism. Proteins placed by automatic annotation (unreviewed entries).

Sub-pathway: (R)-lactate from methylglyoxal
Step 1 of 2: lactoylglutathione lyase (EC 4.4.1.5). Genes: Ga0061069_101506 (A0A0K6HSL6)
  (R)-S-lactoylglutathione = methylglyoxal + glutathione [RHEA:19069]
Step 2 of 2: hydroxyacylglutathione hydrolase (EC 3.1.2.6). Genes: gloB (Ga0061069_107143, A0A0K6I5I2)
  an S-(2-hydroxyacyl)glutathione + H2O = a 2-hydroxy carboxylate + glutathione + H(+) [RHEA:21864]
